Coenzyme A biosynthesis in Amycolatopsis orientalis

Class: Cofactor biosynthesis. Proteins placed by automatic annotation (unreviewed entries).

Sub-pathway: CoA from (R)-pantothenate
Step 1 of 5: pantothenate kinase (EC 2.7.1.33). Genes: coaX (SD37_02975, A0A193BRA0), coaA (SD37_40925, A0A193CA07)
  (R)-pantothenate + ATP = (R)-4'-phosphopantothenate + ADP + H(+) [RHEA:16373]
Step 3 of 5: phosphopantothenoylcysteine decarboxylase (EC 4.1.1.36); phosphopantothenate--cysteine ligase (CTP) (EC 6.3.2.5). Genes: coaBC (SD37_14770, A0A193BX29)
  N-[(R)-4-phosphopantothenoyl]-L-cysteine + H(+) = (R)-4'-phosphopantetheine + CO2 [RHEA:16793]
  (R)-4'-phosphopantothenate + L-cysteine + CTP = N-[(R)-4-phosphopantothenoyl]-L-cysteine + CMP + diphosphate + H(+) [RHEA:19397]
Step 4 of 5: pantetheine-phosphate adenylyltransferase (EC 2.7.7.3). Genes: coaD (SD37_29830, A0A193C4J6)
  (R)-4'-phosphopantetheine + ATP + H(+) = 3'-dephospho-CoA + diphosphate [RHEA:19801]
Step 5 of 5: dephospho-CoA kinase (EC 2.7.1.24). Genes: coaE (SD37_25365, A0A193C2J7)
  3'-dephospho-CoA + ATP = ADP + CoA + H(+) [RHEA:18245]
